CTP biosynthesis via de novo pathway in Modicisalibacter xianhensis

Class: Pyrimidine metabolism. Proteins placed by automatic annotation (unreviewed entries).

Sub-pathway: UDP from UMP (UMPK route)
Step 1 of 1: UMP kinase (EC 2.7.4.22). Genes: pyrH (SAMN04487959_11351, A0A1I3EAA1)
  UMP + ATP = UDP + ADP [RHEA:24400]

Sub-pathway: CTP from UDP
Step 2 of 2: CTP synthase (glutamine hydrolyzing) (EC 6.3.4.2). Genes: pyrG (SAMN04487959_105129, A0A1I3ASY2)
  UTP + L-glutamine + ATP + H2O = CTP + L-glutamate + ADP + phosphate + 2 H(+) [RHEA:26426]
  UTP + NH4(+) + ATP = CTP + ADP + phosphate + 2 H(+) [RHEA:16597]
  L-glutamine + H2O = L-glutamate + NH4(+) [RHEA:15889]
